EMBL GEMs Arcobacter lanthieri AF1440: Nucleotides
Organism: Arcobacter lanthieri AF1440
4 reactions and 3 genes.
The model file names no subsystems; reactions are grouped by the subsystem or pathway that their identifiers have in BiGG, VMH, KEGG or MetaCyc, so a group may be only a fragment of its pathway.

reaction | equation | compartment | EC | gene rule | PMID
ADKd: Adenylate kinase (d form) | DAMP + DATP <=> 2 DADP | cytosol | - | ALANTH_RS03865 | -
CPK1: Adenylate kinase | CMP + CTP <=> 2 CDP | cytosol | - | ALANTH_RS03865 | -
CYTK2_1: Adenylate kinase | CTP + DCMP <=> CDP + DCDP | cytosol | - | ALANTH_RS03865 | -
SADT: Sulfate adenylyltransferase | ATP + H+ + Sulfate => Adenosine 5'-phosphosulfate + Diphosphate | cytosol | 2.7.7.4 | cysD and cysN | -